(R)-pantothenate biosynthesis in Penicillium brasilianum

Class: Cofactor biosynthesis. Proteins placed by automatic annotation (unreviewed entries).

Sub-pathway: (R)-pantoate from 3-methyl-2-oxobutanoate
Step 1 of 2: 3-methyl-2-oxobutanoate hydroxymethyltransferase (EC 2.1.2.11). Genes: PMG11_05108 (A0A0F7VEI7)
  (6R)-5,10-methylene-5,6,7,8-tetrahydrofolate + 3-methyl-2-oxobutanoate + H2O = 2-dehydropantoate + (6S)-5,6,7,8-tetrahydrofolate [RHEA:11824]

Sub-pathway: (R)-pantothenate from (R)-pantoate and beta-alanine
Step 1 of 1: pantoate--beta-alanine ligase (AMP-forming) (EC 6.3.2.1). Genes: PMG11_07107 (A0A0F7TNY6)
  (R)-pantoate + beta-alanine + ATP = (R)-pantothenate + AMP + diphosphate + H(+) [RHEA:10912]
